Organism: Candidatus Francisella endociliophora. Proteins placed by automatic annotation (unreviewed entries).

Sub-pathway: glycine from L-serine
Step 1 of 1: glycine hydroxymethyltransferase (EC 2.1.2.1). Genes: glyA (LO80_02925, A0A097EN91)
  (6R)-5,10-methylene-5,6,7,8-tetrahydrofolate + glycine + H2O = (6S)-5,6,7,8-tetrahydrofolate + L-serine [RHEA:15481]

Pathway: glycine biosynthesis (amino-acid biosynthesis) in Candidatus Francisella endociliophora.
